A KEGG organism pathway
Organism: Ferrigenium kumadai (Prokaryotes > Bacteria > Betaproteobacteria > Ferrigenium)
Genes are placed on KEGG's reference pathway by orthology. The organism may not use every step.

## Reactions
L-Glutamate => L-Glutamyl 5-phosphate. ATP + L-Glutamate <=> ADP + L-Glutamyl 5-phosphate (R00239, EC 2.7.2.11). Catalysed by glutamate 5-kinase: proB (FGKAn22_05580).
L-Glutamyl 5-phosphate => L-Glutamate 5-semialdehyde. L-Glutamate 5-semialdehyde + Orthophosphate + NADP+ <=> L-Glutamyl 5-phosphate + NADPH + H+ (R03313, EC 1.2.1.41). Catalysed by glutamate-5-semialdehyde dehydrogenase: proA (FGKAn22_20120).

## Compounds on the reference map, across all species
CoA; L-Glutamate; Malonyl-CoA; L-Cysteine; L-Proline; Pantetheine; Pantetheine 4'-phosphate; L-Glutamate 5-semialdehyde; L-Glutamyl 5-phosphate; (S)-1-Pyrroline-5-carboxylate; Thienamycin; (5R)-Carbapen-2-em-3-carboxylate; Epithienamycin E; (2S,5S)-trans-Carboxymethylproline; (3S,5S)-Carbapenam-3-carboxylic acid; 8-Dehydroxythienamycin; Northienamycin; OA-6129 B1; OA-6129 B2; N-Acetylthienamycin; Epithienamycin F; OA-6129 A; OA-6129 C; MM 4550; Deacetylepithienamycin F; C20817; C20818; C20819; 2,3-Dihydrothienamycin; C20821; C20822; C20823

This pathway is Carbapenem biosynthesis - Ferrigenium kumadai.
KEGG pathway fku00332
Class: Metabolism > Biosynthesis of other secondary metabolites

Carbapenems are broad-spectrum beta-lactam antibiotics, which are often considered as the antibiotics of last resort. A naturally occurring carbapenem, thienamycin, was first discovered in Streptomyces cattleya. This diagram shows how a simple carbapenem, carbapenem-3-carboxylate, is synthesized from malonyl-CoA and pyrroline-5-carboxylate. For structurally complex carbapenems, such as thienamycin, olivanic acid, epi-thienamycin and carbapenems of the OA-6129 group, uncertainty remains about the mechanism and timing for the inversion of the C-5 carbapenam bridgehead, the desaturation of the C-2/C-3 bond and the attachment of the C-2 and C-6 side chains.

## Related pathways
Arginine and proline metabolism
